Aminosugar metabolism in Erysipelatoclostridium ramosum ERR2221239
Subsystem of AGORA2 Erysipelatoclostridium ramosum ERR2221239, a genome-scale metabolic model of Erysipelatoclostridium ramosum ERR2221239, version 2.01. It holds 14 reactions and 23 genes.

reaction | equation | compartment | EC | gene rule | PMID
Hexosaminidase | N,N-diacetylchitobiose + H2O ⇌ 2 N-acetyl-D-glucosamine | cytosol | 3.2.1.52 | ERR2221239.contigs.RAST.CDS.3257 or ERR2221239.contigs.RAST.CDS.2505 or ERR2221239.contigs.RAST.CDS.3273 or ERR2221239.contigs.RAST.CDS.3227 or ERR2221239.contigs.RAST.CDS.2792 | -
UDP-N-Acetylglucosamine Diphosphorylase | N-Acetyl-D-glucosamine 1-phosphate + H+ + UTP → Diphosphate + UDP-N-acetyl-alpha-D-glucosamine(2-) | cytosol | 2.7.7.23 | ERR2221239.contigs.RAST.CDS.781 and ERR2221239.contigs.RAST.CDS.781 | -
UDP-N-acetylglucosamine 2-epimerase | UDP-N-acetyl-alpha-D-glucosamine(2-) ⇌ UDP-N-acetyl-D-mannosamine | cytosol | 5.1.3.14 | ERR2221239.contigs.RAST.CDS.679 | -
beta-1,4-N-acetylmannosaminyltransferase | UDP-N-acetyl-D-mannosamine + Undecaprenyl diphospho N-acetyl-glucosamine ⇌ N-Acetyl-beta-D-mannosaminyl-1,4-N-acetyl-D- glucosaminyldiphosphoundecaprenol + H+ + UDP | cytosol | 2.4.1.187 | - | -
UDP-N-acetyl-D-glucosamine 2-epimerase (Hydrolysis) | H2O + UDP-N-acetyl-alpha-D-glucosamine(2-) ⇌ N-acetyl-D-mannosamine + H+ + UDP | cytosol | 3.2.1.183, 5.1.3.14, 5.1.3.7 | ERR2221239.contigs.RAST.CDS.679 | -
N-acetylneuraminate synthase | N-acetyl-D-mannosamine + H2O + Phosphoenolpyruvate → N-acetylneuraminate + phosphate | cytosol | 2.5.1.56, 4.1.3.19 | ERR2221239.contigs.RAST.CDS.1380 | -
CMP Sialic Acid Synthase | N-acetylneuraminate + CTP → CMP-N-acetyl-beta-neuraminate(2-) + Diphosphate | cytosol | 2.7.7.43 | ERR2221239.contigs.RAST.CDS.1379 | -
N-Acetyl-D-Mannosamine Kinase | N-acetyl-D-mannosamine + ATP → N-acetyl-D-mannosamine 6-phosphate(2-) + ADP + H+ | cytosol | 2.7.1.60 | ERR2221239.contigs.RAST.CDS.2067 | -
N-acetylmannosamine 6-phosphate epimerase | N-acetyl-D-mannosamine 6-phosphate(2-) ⇌ N-acetyl-D-glucosamine 6-phosphate(2-) | cytosol | 5.1.3.9 | ERR2221239.contigs.RAST.CDS.1340 or ERR2221239.contigs.RAST.CDS.2659 | -
N-Acetylglucosamine-6-Phosphate Deacetylase | N-acetyl-D-glucosamine 6-phosphate(2-) + H2O → Acetate + D-Glucosamine 6-phosphate | cytosol | 3.5.1.25 | ERR2221239.contigs.RAST.CDS.2035 or ERR2221239.contigs.RAST.CDS.2867 | -
Glucosamine-6-Phosphate Deaminase | D-Glucosamine 6-phosphate + H2O → D-Fructose 6-phosphate + Ammonium | cytosol | 3.5.99.6 | ERR2221239.contigs.RAST.CDS.114 or ERR2221239.contigs.RAST.CDS.1820 or ERR2221239.contigs.RAST.CDS.2674 or ERR2221239.contigs.RAST.CDS.309 | -
Glutamine-Fructose-6-Phosphate Transaminase | D-Fructose 6-phosphate + L-glutamine → D-Glucosamine 6-phosphate + L-glutamate | cytosol | 2.6.1.16 | ERR2221239.contigs.RAST.CDS.248 or ERR2221239.contigs.RAST.CDS.2041 | -
UDP-N-Acetylglucosamine 4-Epimerase | UDP-N-acetyl-alpha-D-glucosamine(2-) ⇌ UDP-N-acetyl-D-galactosamine(2-) | cytosol | 5.1.3.7 | ERR2221239.contigs.RAST.CDS.178 or ERR2221239.contigs.RAST.CDS.1075 | -
UDP-N-acetylglucosamine 1-carboxyvinyltransferase (EC 2.5.1.7) | Phosphoenolpyruvate + UDP-N-acetyl-alpha-D-glucosamine(2-) ⇌ phosphate + UDP-N-acetyl-3-O-(1-carboxyvinyl)-D-glucosamine | cytosol | 2.5.1.7 | ERR2221239.contigs.RAST.CDS.440 | -

Genes: ERR2221239.contigs.RAST.CDS.1380, ERR2221239.contigs.RAST.CDS.2035, ERR2221239.contigs.RAST.CDS.2867, ERR2221239.contigs.RAST.CDS.3257, ERR2221239.contigs.RAST.CDS.2505, ERR2221239.contigs.RAST.CDS.3273, ERR2221239.contigs.RAST.CDS.3227, ERR2221239.contigs.RAST.CDS.2792, ERR2221239.contigs.RAST.CDS.1340, ERR2221239.contigs.RAST.CDS.2659, ERR2221239.contigs.RAST.CDS.2067, ERR2221239.contigs.RAST.CDS.1379, ERR2221239.contigs.RAST.CDS.114, ERR2221239.contigs.RAST.CDS.1820, ERR2221239.contigs.RAST.CDS.2674, ERR2221239.contigs.RAST.CDS.309, ERR2221239.contigs.RAST.CDS.248, ERR2221239.contigs.RAST.CDS.2041, ERR2221239.contigs.RAST.CDS.679, ERR2221239.contigs.RAST.CDS.178, ERR2221239.contigs.RAST.CDS.1075, ERR2221239.contigs.RAST.CDS.440, ERR2221239.contigs.RAST.CDS.781